A KEGG organism pathway
Organism: Komagataeibacter xylinus (Prokaryotes > Bacteria > Alphaproteobacteria > Komagataeibacter)
Genes are placed on KEGG's reference pathway by orthology. The organism may not use every step.

[Reactions]
  Phosphonoacetaldehyde => Acetaldehyde. Phosphonoacetaldehyde + H2O <=> Acetaldehyde + Orthophosphate (R00747, EC 3.11.1.1). Catalysed by phosphonoacetaldehyde hydrolase: H845_1626.
  alpha-D-Ribose 1,2-cyclic phosphate 5-phosphate => D-Ribose 1,5-bisphosphate. alpha-D-Ribose 1,2-cyclic phosphate 5-phosphate + H2O <=> D-Ribose 1,5-bisphosphate (R10205, EC 3.1.4.55). Catalysed by phosphoribosyl 1,2-cyclic phosphate phosphodiesterase: H845_1823.
  2-Aminoethylphosphonate => Phosphonoacetaldehyde. 2-Aminoethylphosphonate + Pyruvate <=> Phosphonoacetaldehyde + L-Alanine (R04152, EC 2.6.1.37). Catalysed by 2-aminoethylphosphonate-pyruvate transaminase: H845_1625.

Name of this pathway: Phosphonate and phosphinate metabolism - Komagataeibacter xylinus
KEGG pathway gxl00440
Class: Metabolism > Metabolism of other amino acids
